A KEGG organism pathway
Organism: Xenorhabdus budapestensis (Prokaryotes > Bacteria > Enterobacteria > Xenorhabdus)
The steps and any description are KEGG's general ones. This genome's genes are matched to them by orthology.

Reactions
  L-Tyrosine <=> 3-(4-Hydroxyphenyl)pyruvate. L-Tyrosine + 2-Oxoglutarate <=> 3-(4-Hydroxyphenyl)pyruvate + L-Glutamate (R00734, EC 2.6.1.1, 2.6.1.57, 2.6.1.9). Catalysed by aspartate aminotransferase: HGO23_12285; histidinol-phosphate aminotransferase: hisC (HGO23_12560); aromatic-amino-acid transaminase: HGO23_04740.
  Prephenate => 3-(4-Hydroxyphenyl)pyruvate. Prephenate + NAD+ <=> 3-(4-Hydroxyphenyl)pyruvate + CO2 + NADH + H+ (R01728, EC 1.3.1.12). Catalysed by chorismate mutase / prephenate dehydrogenase: tyrA (HGO23_13990).

This pathway is Novobiocin biosynthesis - Xenorhabdus budapestensis.
KEGG pathway xbu00401
Class: Metabolism > Biosynthesis of other secondary metabolites
